L-methionine biosynthesis via de novo pathway in Conexivisphaera calida

Class: Amino-acid biosynthesis. Proteins placed by automatic annotation (unreviewed entries).

Sub-pathway: L-homoserine from L-aspartate
Step 1 of 3: aspartate kinase (EC 2.7.2.4). Genes: NAS2_1105 (A0A4P2VD72)
  L-aspartate + ATP = 4-phospho-L-aspartate + ADP [RHEA:23776]

Not placed at a step:
Other members. Genes: NAS2_1104 (A0A4P2VGA4)
